A KEGG organism pathway
Organism: Malurus melanocephalus (red-backed fairy wren) (Eukaryotes > Animals > Birds > Passeriformes)
The steps and any description are KEGG's general ones. This genome's genes are matched to them by orthology.

## Interactions and regulation (reference wiring, genes placed by orthology)
  Key: -> activation, -| inhibition, => induced expression, =| repressed expression, --- binding, -+- dissociation, ..> indirect effect, -/- lost interaction, ... state change.
  IL6 -> the complex of IL6ST + IL6R
  130573232 [IFNA] -> the complex of IFNAR2 + IFNAR1
  130588477 [TNF] -> TNFRSF1A; TNFRSF1B
  130577784 [CCL1] -> 130580029 [CCR8]/130580032 [CCR8]; ACKR4
  CCL19 -> ACKR4; CCR7
  CCL21 -> ACKR4; CCR7
  130573072 [CCL4]/130574610 [CCL4]/130574611 [CCL4] -> 130580033 [CCR5]/130580034 [CCR5]
  130582875 [IL8]/130582876 [IL8]/130582877 [IL8] -> 130572808 [CXCR2]
  IL4 -> the complex of IL4R + IL2RG
  IL7 -> the complex of IL7R + IL2RG
  IL11 -> the complex of IL11RA + IL6ST
  IL12B -> IL12RB1
  130575640 [IFNB]/130573264 [IFNB] -> the complex of IFNAR2 + IFNAR1
  IFNG -> the complex of 130583755 [IFNGR2] + IFNGR1
  FASLG -> TNFRSF6B; FAS
  TGFB2 is linked to the complex of TGFBR1 + TGFBR2/130579715 [TGFBR2] (relation type not given)
  TGFB3 is linked to the complex of TGFBR1 + TGFBR2/130579715 [TGFBR2] and the complex of ACVRL1/130587410 [ACVRL1] + TGFBR2/130579715 [TGFBR2] (relation type not given)
  130586655 [GDF15] is linked to TGFBR2/130579715 [TGFBR2] (relation type not given)
  BMP2/130576385 [BMP2]/130579832 [BMP2] -> the complex of BMPR1A + ACVR2A; the complex of BMPR1A + ACVR2B; the complex of BMPR1A + BMPR2; the complex of ACVR2A + BMPR1B; the complex of BMPR1B + ACVR2B; the complex of BMPR2 + BMPR1B
  BMP4 -> the complex of BMPR1A + ACVR2A; the complex of BMPR1A + ACVR2B; the complex of BMPR1A + BMPR2; the complex of ACVR2A + BMPR1B; the complex of BMPR1B + ACVR2B; the complex of BMPR2 + BMPR1B
  GDF5 -> the complex of BMPR1A + ACVR2A; the complex of BMPR1A + ACVR2B; the complex of BMPR1A + BMPR2; the complex of ACVR2A + BMPR1B; the complex of BMPR1B + ACVR2B; the complex of BMPR2 + BMPR1B
  GDF6 -> the complex of BMPR1A + ACVR2A; the complex of BMPR1A + ACVR2B; the complex of BMPR1A + BMPR2; the complex of ACVR2A + BMPR1B; the complex of BMPR1B + ACVR2B; the complex of BMPR2 + BMPR1B
  130579492 [CCL17]/130579496 [CCL17] -> CCR4
  IL15 -> the complex of IL2RG + IL2RB
  IL21 -> the complex of IL21R + IL2RG
  EBI3 -> IL6ST
  130585266 [IL1B] -> the complex of IL1RAP + 130575524 [IL1R1]; IL1R2
  TNFSF15 -> TNFRSF6B; TNFRSF25
  TNFSF10 -> 130587541 [TNFRSF10A_B]
  GDF2 is linked to the complex of ACVRL1/130587410 [ACVRL1] + ACVR2A and the complex of ACVRL1/130587410 [ACVRL1] + BMPR2 (relation type not given)
  BMP10 is linked to the complex of ACVRL1/130587410 [ACVRL1] + ACVR2A and the complex of ACVRL1/130587410 [ACVRL1] + BMPR2 (relation type not given)
  INHA is linked to ACVR2A and ACVR2B (relation type not given)
  BMP3 is linked to ACVR2B (relation type not given)
  GDF7 -> the complex of BMPR1A + ACVR2A; the complex of BMPR1A + ACVR2B; the complex of BMPR1A + BMPR2; the complex of ACVR2A + BMPR1B; the complex of BMPR1B + ACVR2B; the complex of BMPR2 + BMPR1B
  BMP15 -> the complex of BMPR2 + BMPR1B
  130581763 [CXCL13]/130581764 [CXCL13]/130581765 [CXCL13] -> CXCR5
  CXCL12 -> CXCR4; ACKR3
  CLCF1 -> the complex of CNTFR + 130572781 [LIFR] + IL6ST
  CNTF -> the complex of CNTFR + 130572781 [LIFR] + IL6ST
  LIF -> the complex of 130572781 [LIFR] + IL6ST
  IL18 -> the complex of IL18RAP + IL18R1
  EDA -> EDAR
  EDA -> EDA2R
  GDF10 is linked to the complex of ACVR1B + ACVR2A (relation type not given)
  IL4 -> IL4R; the complex of IL13RA1 + IL4R; the complex of IL4R + IL13RA2
  130583083 [IL17A] -> the complex of IL17RA + IL17RC
  TNFSF11 -> TNFRSF11B; TNFRSF11A
  130582940 [TNFSF8] -> TNFRSF8
  INHBA is linked to the complex of ACVR1B + ACVR2A and the complex of ACVR1B + ACVR2B (relation type not given)
  INHBB is linked to the complex of ACVR1B + ACVR2A, the complex of ACVR1B + ACVR2B, the complex of 130586940 [ACVR1C] + ACVR2A and the complex of 130586940 [ACVR1C] + ACVR2B (relation type not given)
  GDF1 is linked to the complex of ACVR1B + ACVR2A, the complex of ACVR1B + ACVR2B, the complex of 130586940 [ACVR1C] + ACVR2A and the complex of 130586940 [ACVR1C] + ACVR2B (relation type not given)
  NODAL is linked to the complex of ACVR1B + ACVR2A, the complex of ACVR1B + ACVR2B, the complex of 130586940 [ACVR1C] + ACVR2A and the complex of 130586940 [ACVR1C] + ACVR2B (relation type not given)
  MSTN -> the complex of TGFBR1 + ACVR2B; the complex of ACVR1B + ACVR2B
  BMP5 -> the complex of ACVR2A + ACVR1; the complex of ACVR1 + ACVR2B; the complex of BMPR2 + ACVR1; the complex of BMPR1A + ACVR2A; the complex of BMPR1A + ACVR2B; the complex of BMPR1A + BMPR2; the complex of BMPR1B + ACVR2A; the complex of BMPR1B + ACVR2B; the complex of BMPR2 + BMPR1B
  BMP6 -> the complex of ACVR2A + ACVR1; the complex of ACVR1 + ACVR2B; the complex of BMPR2 + ACVR1; the complex of BMPR1A + ACVR2A; the complex of BMPR1A + ACVR2B; the complex of BMPR1A + BMPR2; the complex of BMPR1B + ACVR2A; the complex of BMPR1B + ACVR2B; the complex of BMPR2 + BMPR1B
  BMP7 -> the complex of ACVR2A + ACVR1; the complex of ACVR1 + ACVR2B; the complex of BMPR2 + ACVR1; the complex of BMPR1A + ACVR2A; the complex of BMPR1A + ACVR2B; the complex of BMPR1A + BMPR2; the complex of BMPR1B + ACVR2A; the complex of BMPR1B + ACVR2B; the complex of BMPR2 + BMPR1B
  130584012 [BMP8] -> the complex of ACVR2A + ACVR1; the complex of ACVR1 + ACVR2B; the complex of BMPR2 + ACVR1; the complex of BMPR1A + ACVR2A; the complex of BMPR1A + ACVR2B; the complex of BMPR1A + BMPR2; the complex of BMPR1B + ACVR2A; the complex of BMPR1B + ACVR2B; the complex of BMPR2 + BMPR1B
  130572465 [XCL] -> XCR1
  130586769 [IL10]/130587040 [IL10] -> the complex of 130583754 [IL10RB] + IL10RA
  IL17A -> the complex of IL17RA + IL17RC
  IL17C -> IL17RE
  CD40LG -> CD40
  130577435 [TNFSF4] -> 130587914 [TNFRSF4]
  GDF9 is linked to the complex of ACVR1B + BMPR2 (relation type not given)
  CCL28 -> CCR10
  CCL20 -> CCR6
  130579498 [CX3CL1] -> CX3CR1
  130586144 [GH]/130578084 [GH] -> GHR
  PRL/130573594 [PRL] -> PRLR
  THPO -> MPL
  130586770 [IL20] -> the complex of IL20RA + IL20RB; the complex of IL22RA1 + IL20RB
  IL22 -> the complex of 130583754 [IL10RB] + IL22RA1
  IL26 -> the complex of IL20RA + 130583754 [IL10RB]
  IL16 -> CD4
  TNFSF13B -> TNFRSF17; TNFRSF13B; 130585973 [TNFRSF13C]
  AMH is linked to the complex of ACVR1 + AMHR2 and the complex of BMPR1A + AMHR2 (relation type not given)
  CSF3 -> CSF3R
  130588848 [IFNL2_3] -> 130583754 [IL10RB]
  IL34 -> CSF1R
  CSF1 -> CSF1R

## Genes
  130577784: C-C motif chemokine 13-like [K05514]
  CCL19 (130575577): C-C motif chemokine 19 [K05512]
  CCL21 (130575612): C-C motif chemokine 21 [K16062]
  130573072: C-C motif chemokine 4 homolog [K12964]
  130574610: C-C motif chemokine 4 homolog [K12964]
  130574611: C-C motif chemokine 4-like [K12964]
  130579492: C-C motif chemokine 17-like [K21083]
  130579496: C-C motif chemokine 5-like [K21083]
  CCL28 (130572755): C-C motif chemokine 28 [K05513]
  CCL20 (130573996): C-C motif chemokine 20 [K14625]
  130582875: interleukin-8-like [K10030]
  130582876: interleukin-8 [K10030]
  130582877: interleukin-8-like [K10030]
  130581763: alveolar macrophage chemotactic factor-like [K10032]
  130581764: alveolar macrophage chemotactic factor-like [K10032]
  130581765: C-X-C motif chemokine 2-like [K10032]
  CXCL12 (130576370): stromal cell-derived factor 1 isoform X1 [K10031]
  CXCL14 (130576557): C-X-C motif chemokine 14 [K10033]
  130572465: lymphotactin-like [K05507]
  130579498: fractalkine-like [K05508]
  IL4 (130583993): interleukin-4 [K05430]
  IL7 (130584383): interleukin-7 [K05431]
  IL15 (130583803): interleukin-15 [K05433]
  IL21 (130579952): interleukin-21 [K05434]
  130586144: somatotropin-like [K05438]
  130578084: somatotropin-like [K05438]
  PRL (130581771): prolactin [K05439]
  130573594: prolactin-like [K05439]
  THPO (130574113): thrombopoietin [K06854]
  CSF3 (130584992): granulocyte colony-stimulating factor [K05423]
  IL6 (130584730): interleukin-6 [K05405]
  IL11 (130588683): LOW QUALITY PROTEIN: interleukin-11 [K05417]
  IL12B (130583417): interleukin-12 subunit beta [K05425]
  EBI3 (130586757): interleukin-27 subunit beta [K24476]
  CLCF1 (130580101): cardiotrophin-like cytokine factor 1 [K05421]
  CNTF (130581690): ciliary neurotrophic factor [K05420]
  LIF (130584121): leukemia inhibitory factor [K05419]
  130586769: interleukin-10-like [K05443]
  130587040: interleukin-10-like [K05443]
  130586770: interleukin-20-like [K22667]
  IL22 (130580115): interleukin-22 [K05445]
  IL26 (130580128): interleukin-26 [K05446]
  130588848: interferon lambda-3-like [K22669]
  130573232: interferon alpha-2-like [K05414]
  130575640: interferon-like [K05415]
  130573264: interferon-like [K05415]
  IFNG (130580121): interferon gamma [K04687]
  130585266: interleukin-1 beta-like isoform X1 [K04519]
  IL18 (130585571): interleukin-18 [K05482]
  130583083: interleukin-17A-like [K05489]
  IL17A (130583081): interleukin-17A [K05494]
  IL17B (130583533): interleukin-17B [K05490]
  IL17C (130584466): interleukin-17C [K05491]
  IL17D (130574970): interleukin-17D [K05492]
  IL16 (130573386): pro-interleukin-16 [K22628]
  IL34 (130579576): interleukin-34 [K22633]
  CSF1 (130578883): macrophage colony-stimulating factor 1 isoform X1 [K05453]
  130588477: tumor necrosis factor-like [K03156]
  FASLG (130577415): tumor necrosis factor ligand superfamily member 6 [K04389]
  TNFSF15 (130582939): tumor necrosis factor ligand superfamily member 15 [K05478]
  TNFSF10 (130575478): tumor necrosis factor ligand superfamily member 10 [K04721]
  EDA (130583136): ectodysplasin-A [K05480]
  NGF (130578868): beta-nerve growth factor [K02582]
  TNFSF11 (130573697): tumor necrosis factor ligand superfamily member 11 [K05473]
  130582940: tumor necrosis factor ligand superfamily member 8-like [K05471]
  CD40LG (130584755): CD40 ligand isoform X1 [K03161]
  130577435: tumor necrosis factor ligand superfamily member 4-like [K05469]
  TNFSF13B (130577915): tumor necrosis factor ligand superfamily member 13B [K05476]
  TGFB2 (130585664): transforming growth factor beta-2 proprotein [K13376]
  TGFB3 (130579221): transforming growth factor beta-3 proprotein [K13377]
  130586655: growth/differentiation factor 15-like [K05504]
  GDF2 (130576380): growth/differentiation factor 2 [K05503]
  BMP10 (130584205): bone morphogenetic protein 10 [K22670]
  INHA (130574358): inhibin alpha chain [K05500]
  BMP3 (130583241): bone morphogenetic protein 3 [K05496]
  GDF10 (130576379): growth/differentiation factor 10 [K22674]
  MSTN (130578204): growth/differentiation factor 8 [K05497]
  INHBA (130576583): inhibin beta A chain [K04667]
  INHBB (130572810): inhibin beta B chain [K22687]
  GDF1 (130585365): embryonic growth/differentiation factor 1 [K05495]
  NODAL (130586098): nodal homolog [K04666]
  GDF9 (130583411): growth/differentiation factor 9 [K22673]
  130584156: LOW QUALITY PROTEIN: inhibin beta C chain-like [K22688]
  130584139: inhibin beta C chain-like [K22689]
  AMH (130585507): muellerian-inhibiting factor isoform X1 [K04665]
  130576385: bone morphogenetic protein 7-like [K21283]
  BMP2 (130583388): bone morphogenetic protein 2 isoform X1 [K21283]
  130579832: bone morphogenetic protein 2-like [K21283]
  BMP4 (130582325): bone morphogenetic protein 4 [K04662]
  GDF5 (130585021): growth/differentiation factor 5 [K04664]
  GDF6 (130573663): growth/differentiation factor 6 [K20012]
  GDF7 (130589205): growth/differentiation factor 7 [K20013]
  BMP15 (130578703): LOW QUALITY PROTEIN: bone morphogenetic protein 15 [K05498]
  BMP5 (130577096): bone morphogenetic protein 5 [K04663]
  BMP6 (130575309): bone morphogenetic protein 6 [K16620]
  BMP7 (130580849): bone morphogenetic protein 7 [K16621]
  130584012: bone morphogenetic protein 8A-like [K16622]
  130580029: C-C chemokine receptor type 4-like [K04183]
  130580032: C-C chemokine receptor type 8-like [K04183]
  CCR9 (130580039): C-C chemokine receptor type 9 [K04184]
  ACKR4 (130580024): atypical chemokine receptor 4 [K04186]
  CCR7 (130585414): C-C chemokine receptor type 7 [K04182]
  CCR4 (130580037): C-C chemokine receptor type 4 [K04179]
  130580033: C-C chemokine receptor type 1-like [K04180]
  130580034: C-C chemokine receptor type 5-like [K04180]
  CCR10 (130581435): C-C chemokine receptor type 10 [K04185]
  CCR6 (130584567): C-C chemokine receptor type 6 [K04181]
  130572808: C-X-C chemokine receptor type 2-like isoform X1 [K05050]
  CXCR5 (130581113): C-X-C chemokine receptor type 5 [K04190]
  CXCR4 (130573817): C-X-C chemokine receptor type 4 [K04189]
  ACKR3 (130588895): atypical chemokine receptor 3 [K04304]
  XCR1 (130580030): chemokine XC receptor 1 [K04193]
  CX3CR1 (130580027): CX3C chemokine receptor 1 [K04192]
  130579675: uncharacterized protein LOC130579675 [K05068]
  IL2RB (130586821): interleukin-2 receptor subunit beta [K05069]
  IL2RG (130577338): cytokine receptor common subunit gamma [K05070]
  IL4R (130576470): interleukin-4 receptor subunit alpha [K05071]
  IL7R (130572767): interleukin-7 receptor subunit alpha [K05072]
  130576468: interleukin-9 receptor-like [K05073]
  IL21R (130576469): interleukin-21 receptor [K05075]
  CRLF2 (130584083): cytokine receptor-like factor 2 [K05078]
  CSF2RB (130586694): cytokine receptor common subunit beta [K04738]
  IL5RA (130580645): interleukin-5 receptor subunit alpha [K05067]
  130584081: granulocyte-macrophage colony-stimulating factor receptor subunit alpha-like [K05066]
  130584084: granulocyte-macrophage colony-stimulating factor receptor subunit alpha-like [K05066]
  IL13RA1 (130585265): interleukin-13 receptor subunit alpha-1 [K05076]
  IL13RA2 (130577348): interleukin-13 receptor subunit alpha-2 isoform X1 [K05077]
  GHR (130572796): growth hormone receptor [K05080]
  PRLR (130572765): prolactin receptor isoform X1 [K05081]
  MPL (130589330): thrombopoietin receptor [K05082]
  CSF3R (130582376): granulocyte colony-stimulating factor receptor [K05061]
  LEPR (130585455): LOW QUALITY PROTEIN: leptin receptor [K05062]
  IL6R (130583197): interleukin-6 receptor subunit alpha [K05055]
  IL6ST (130588694): interleukin-6 receptor subunit beta [K05060]
  IL11RA (130575608): interleukin-11 receptor subunit alpha [K05056]
  IL12RB1 (130586290): interleukin-12 receptor subunit beta-1 [K05063]
  IL31RA (130588766): interleukin-31 receptor subunit alpha [K22630]
  CNTFR (130575607): ciliary neurotrophic factor receptor subunit alpha [K05059]
  130572781: leukemia inhibitory factor receptor-like [K05058]
  130572782: oncostatin-M-specific receptor subunit beta-like [K05057]
  IL10RA (130583279): interleukin-10 receptor subunit alpha [K05134]
  130583754: interleukin-10 receptor subunit beta-like isoform X1 [K05135]
  IL20RA (130576342): interleukin-20 receptor subunit alpha [K05136]
  IL20RB (130577171): LOW QUALITY PROTEIN: interleukin-20 receptor subunit beta [K05137]
  IL22RA1 (130584027): interleukin-22 receptor subunit alpha-1 [K05138]
  IFNAR1 (130583758): interferon alpha/beta receptor 1 [K05130]
  IFNAR2 (130583760): interferon alpha/beta receptor 2 [K05131]
  IFNGR1 (130576340): interferon gamma receptor 1 [K05132]
  130583755: interferon gamma receptor 2-like [K05133]
  130575524: interleukin-1 receptor type 1-like isoform X1 [K04386]
  IL1RAP (130584332): interleukin-1 receptor accessory protein isoform X1 [K04723]
  IL1R2 (130578639): interleukin-1 receptor type 2 [K04387]
  130575526: interleukin-1 receptor type 1-like [K05172]
  IL18R1 (130575528): interleukin-18 receptor 1 [K05173]
  IL18RAP (130575546): interleukin-18 receptor accessory protein [K05174]
  IL33R (130575527): LOW QUALITY PROTEIN: interleukin-1 receptor-like 1 isoform X1 [K05171]
  IL17RA (130588983): interleukin-17 receptor A [K05164]
  IL17RC (130589129): LOW QUALITY PROTEIN: interleukin-17 receptor C [K05166]
  IL17RE (130589150): interleukin-17 receptor E [K05168]
  CD4 (130574787): T-cell surface glycoprotein CD4 [K06454]
  CSF1R (130579333): macrophage colony-stimulating factor 1 receptor [K05090; EC 2.7.10.1]
  TNFRSF1A (130585550): tumor necrosis factor receptor superfamily member 1A [K03158]
  TNFRSF1B (130583471): LOW QUALITY PROTEIN: tumor necrosis factor receptor superfamily member 1B [K05141]
  TNFRSF6B (130573574): tumor necrosis factor receptor superfamily member 6B [K05143]
  FAS (130576365): tumor necrosis factor receptor superfamily member 6 [K04390]
  TNFRSF25 (130579071): tumor necrosis factor receptor superfamily member 25 isoform X1 [K05160]
  130587541: tumor necrosis factor receptor superfamily member 10B-like [K04722]
  TNFRSF21 (130580815): tumor necrosis factor receptor superfamily member 21 isoform X1 [K05157]
  EDAR (130572238): tumor necrosis factor receptor superfamily member EDAR isoform X1 [K05162]
  EDA2R (130582361): tumor necrosis factor receptor superfamily member 27 [K05163]
  TNFRSF11B (130574563): tumor necrosis factor receptor superfamily member 11B [K05148]
  TNFRSF11A (130577630): tumor necrosis factor receptor superfamily member 11A isoform X1 [K05147]
  TNFRSF8 (130583472): tumor necrosis factor receptor superfamily member 8 [K05145]
  CD40 (130573507): tumor necrosis factor receptor superfamily member 5 isoform X1 [K03160]
  TNFRSF9 (130579077): tumor necrosis factor receptor superfamily member 9 [K05146]
  130587914: tumor necrosis factor receptor superfamily member 4-like [K05142]
  TNFRSF17 (130574225): tumor necrosis factor receptor superfamily member 17 isoform X1 [K05153]
  TNFRSF13B (130575739): tumor necrosis factor receptor superfamily member 13B [K05150]
  130585973: uncharacterized protein LOC130585973 [K05151]
  TNFRSF19 (130573906): tumor necrosis factor receptor superfamily member 19 [K05155]
  RELT (130574751): tumor necrosis factor receptor superfamily member 19L [K05156]
  RELL1 (130576769): RELT-like protein 1 [K26541]
  RELL2 (130585201): RELT-like protein 2 isoform X1 [K26541]
  TGFBR1 (130581119): TGF-beta receptor type-1 [K04674; EC 2.7.11.30]
  TGFBR2 (130581740): TGF-beta receptor type-2 [K04388; EC 2.7.11.30]
  130579715: TGF-beta receptor type-2-like [K04388; EC 2.7.11.30]
  ACVRL1 (130586314): serine/threonine-protein kinase receptor R3 [K13594; EC 2.7.11.30]
  130587410: serine/threonine-protein kinase receptor R3-like [K13594; EC 2.7.11.30]
  ACVR2A (130582991): activin receptor type-2A [K04670; EC 2.7.11.30]
  BMPR2 (130579150): bone morphogenetic protein receptor type-2 isoform X1 [K04671; EC 2.7.11.30]
  ACVR2B (130573157): activin receptor type-2B isoform X1 [K13596; EC 2.7.11.30]
  ACVR1B (130586315): activin receptor type-1B [K13567; EC 2.7.11.30]
  130586940: activin receptor type-1C-like [K13568; EC 2.7.11.30]
  ACVR1 (130586506): activin receptor type-1 [K04675; EC 2.7.11.30]
  AMHR2 (130586743): anti-Muellerian hormone type-2 receptor [K04672; EC 2.7.11.30]
  BMPR1A (130576613): bone morphogenetic protein receptor type-1A [K04673; EC 2.7.11.30]
  BMPR1B (130573829): bone morphogenetic protein receptor type-1B [K13578; EC 2.7.11.30]

This pathway is Cytokine-cytokine receptor interaction - Malurus melanocephalus (red-backed fairy wren).
KEGG pathway mmea04060
Class: Environmental Information Processing > Signaling molecules and interaction
